L-arginine biosynthesis in Gilliamella intestini

Class: Amino-acid biosynthesis. Proteins placed by automatic annotation (unreviewed entries).

Sub-pathway: N(2)-acetyl-L-ornithine from L-glutamate
Step 1 of 4: amino-acid N-acetyltransferase (EC 2.3.1.1). Genes: argA (GA0061080_100677, A0A1C3ZTY2)
  L-glutamate + acetyl-CoA = N-acetyl-L-glutamate + CoA + H(+) [RHEA:24292]
Step 2 of 4: acetylglutamate kinase (EC 2.7.2.8). Genes: argB (GA0061080_100744, A0A1C3ZYN0)
  N-acetyl-L-glutamate + ATP = N-acetyl-L-glutamyl 5-phosphate + ADP [RHEA:14629]
Step 3 of 4: N-acetyl-gamma-glutamyl-phosphate reductase (EC 1.2.1.38). Genes: argC (GA0061080_100745, A0A1C3ZZ02)
  N-acetyl-L-glutamate 5-semialdehyde + phosphate + NADP(+) = N-acetyl-L-glutamyl 5-phosphate + NADPH + H(+) [RHEA:21588]
Step 4 of 4: acetylornithine transaminase (EC 2.6.1.11). Genes: argD (GA0061080_101513, A0A1C4AY68)
  N(2)-acetyl-L-ornithine + 2-oxoglutarate = N-acetyl-L-glutamate 5-semialdehyde + L-glutamate [RHEA:18049]

Sub-pathway: carbamoyl phosphate from bicarbonate
Step 1 of 1: carbamoyl-phosphate synthase (glutamine-hydrolyzing) (EC 6.3.5.5). Genes: carA (GA0061080_101042, A0A1C4ADY4)
  hydrogencarbonate + L-glutamine + 2 ATP + H2O = carbamoyl phosphate + L-glutamate + 2 ADP + phosphate + 2 H(+) [RHEA:18633]
  L-glutamine + H2O = L-glutamate + NH4(+) [RHEA:15889]
Step 1 of 1: carbamoyl-phosphate synthase (glutamine-hydrolyzing) (EC 6.3.5.5); carbamoyl-phosphate synthase (ammonia) (EC 6.3.4.16). Genes: carB (GA0061080_101041, A0A1C4AEA1)
  hydrogencarbonate + L-glutamine + 2 ATP + H2O = carbamoyl phosphate + L-glutamate + 2 ADP + phosphate + 2 H(+) [RHEA:18633]
  hydrogencarbonate + NH4(+) + 2 ATP = carbamoyl phosphate + 2 ADP + phosphate + 2 H(+) [RHEA:18029]

Sub-pathway: L-arginine from L-ornithine and carbamoyl phosphate
Step 2 of 3: argininosuccinate synthase (EC 6.3.4.5). Genes: argG (GA0061080_100743, A0A1C3ZZ68)
  L-citrulline + L-aspartate + ATP = 2-(N(omega)-L-arginino)succinate + AMP + diphosphate + H(+) [RHEA:10932]
Step 3 of 3: argininosuccinate lyase (EC 4.3.2.1). Genes: argH (GA0061080_100742, A0A1C3ZYT1)
  2-(N(omega)-L-arginino)succinate = fumarate + L-arginine [RHEA:24020]

Not placed at a step:
Other members. Genes: argR (GA0061080_100121, A0A1C3YQ90)
